# DNA damage response > mismatch repair (MMR) > MLH1-PMS1 heterodimer > component PMS1

Organism: Punica granatum
Source: MapMan bin assignment (PLAZA 5.0)

Genes assigned to this bin (1):
- PGR044G1196

Identifier: 14.7.2.2
Parent bin: DNA damage response > mismatch repair (MMR) > MLH1-PMS1 heterodimer
